Fatty acid synthesis in Elusimicrobium minutum Pei191
Subsystem of AGORA2 Elusimicrobium minutum Pei191, a genome-scale metabolic model of Elusimicrobium minutum Pei191, version 2.01. It holds 75 reactions and 4 genes.

reaction | equation | compartment | EC | gene rule | PMID
3OAR100: 3-oxoacyl-[acyl-carrier-protein] reductase (n-C10:0) | 3-Oxodecanoyl-[acyl-carrier protein] + H+ + NADPH <-> (R)-3-Hydroxydecanoyl-[acyl-carrier protein] + NADP+ | cytosol | 1.1.1.100 | EMIN_RS03400 or EMIN_RS01575 | -
3OAR10M11: 10-methyl-3-oxo-undecanoyl-ACPNADP+ oxidoreductase | 10-methyl-3-oxo-undecanoyl-ACP + H+ + NADPH <-> 10-methyl-3-hydroxy-undecanoyl-ACP + NADP+ | cytosol | 1.1.1.100 | EMIN_RS03400 or EMIN_RS01575 | -
3OAR120: 3-oxoacyl-[acyl-carrier-protein] reductase (n-C12:0) | 3-Oxododecanoyl-[acyl-carrier protein] + H+ + NADPH <-> (R)-3-Hydroxydodecanoyl-[acyl-carrier protein] + NADP+ | cytosol | 1.1.1.100 | EMIN_RS01575 or EMIN_RS03400 | -
3OAR12M13: 12-methyl-3-oxo-tridecanoyl-ACPNADP+ oxidoreductase | 12-methyl-3-oxo-tridecanoyl-ACP + H+ + NADPH <-> 12-methyl-3-hydroxy-tridecanoyl-ACP + NADP+ | cytosol | 1.1.1.100 | EMIN_RS01575 or EMIN_RS03400 | -
3OAR14M15: 14-methyl-3-oxo-pentadecanoyl-ACPNADP+ oxidoreductase | 14-methyl-3-oxo-pentadecanoyl-ACP + H+ + NADPH <-> 14-methyl-3-hydroxy-pentadecanoyl-ACP + NADP+ | cytosol | 1.1.1.100 | EMIN_RS03400 or EMIN_RS01575 | -
3OAR160: 3-oxoacyl-[acyl-carrier-protein] reductase (n-C16:0) | 3-Oxohexadecanoyl-[acyl-carrier protein] + H+ + NADPH <-> R-3-hydroxypalmitoyl-[acyl-carrier protein] + NADP+ | cytosol | 1.1.1.100 | EMIN_RS01575 or EMIN_RS03400 | -
3OAR180: 3-oxoacyl-[acyl-carrier-protein] reductase (n-C18:0) | 3-Oxooctadecanoyl-[acyl-carrier protein] + H+ + NADPH <-> (R)-3-Hydroxyoctadecanoyl-[acyl-carrier protein] + NADP+ | cytosol | 1.1.1.100 | EMIN_RS01575 or EMIN_RS03400 | -
3OAR40: 3-oxoacyl-[acyl-carrier-protein] reductase (n-C4:0) | Acetoacetyl-ACP + H+ + NADPH <-> (3R)-3-Hydroxyacyl-[acyl-carrier protein] + NADP+ | cytosol | 1.1.1.100 | EMIN_RS03400 or EMIN_RS01575 | -
3OAR4M5: 4-methyl-3-oxo-pentanoyl-ACPNADP+ oxidoreductase | 4-methyl-3-oxo-pentanoyl-ACP + H+ + NADPH <-> 4-methyl-3-hydroxy-pentanoyl-ACP + NADP+ | cytosol | 1.1.1.100 | EMIN_RS01575 or EMIN_RS03400 | -
3OAR60: 3-oxoacyl-[acyl-carrier-protein] reductase (n-C6:0) | 3-Oxohexanoyl-[acyl-carrier protein] + H+ + NADPH <-> (R)-3-Hydroxyhexanoyl-[acyl-carrier protein] + NADP+ | cytosol | 1.1.1.100 | EMIN_RS03400 or EMIN_RS01575 | -
3OAR6M7: 6-methyl-3-oxo-heptanoyl-ACPNADP+ oxidoreductase | 6-methyl-3-oxo-heptanoyl-ACP + H+ + NADPH <-> 6-methyl-3-hydroxy-heptanoyl-ACP + NADP+ | cytosol | 1.1.1.100 | EMIN_RS01575 or EMIN_RS03400 | -
3OAR80: 3-oxoacyl-[acyl-carrier-protein] reductase (n-C8:0) | 3-Oxooctanoyl-[acyl-carrier protein] + H+ + NADPH <-> (R)-3-Hydroxyoctanoyl-[acyl-carrier protein] + NADP+ | cytosol | 1.1.1.100 | EMIN_RS03400 or EMIN_RS01575 | -
3OAR8M9: 8-methyl-3-oxo-nonanoyl-ACPNADP+ oxidoreductase | 8-methyl-3-oxo-nonanoyl-ACP + H+ + NADPH <-> 8-methyl-3-hydroxy-nonanoyl-ACP + NADP+ | cytosol | 1.1.1.100 | EMIN_RS01575 or EMIN_RS03400 | -
3OAS3M4: 3-methylbutanoyl-ACPmalonyl-[acyl-carrier-protein] C-acyltransferase (decarboxylating) | 3-methylbutanoyl-ACP,isovaleryl-ACP + H+ + Malonyl-[acyl-carrier protein] -> 5-methyl-3-oxo-hexanoyl-ACP + acyl carrier protein + CO2 | cytosol | 2.3.1.41 | - | -
3OAR5M6: 5-methyl-3-oxo-hexanoyl-ACPNADP+ oxidoreductase | 5-methyl-3-oxo-hexanoyl-ACP + H+ + NADPH <-> 5-methyl-3-hydroxy-hexanoyl-ACP + NADP+ | cytosol | 1.1.1.100 | EMIN_RS01575 or EMIN_RS03400 | -
3HAD5M6: 5-methyl-3-hydroxy-hexanoyl-ACP hydro-lyase | 5-methyl-3-hydroxy-hexanoyl-ACP -> 5-methyl-trans-hex-2-enoyl-ACP + H2O | cytosol | 4.2.1.59 | - | -
EAR5M6: 5mthex2eACP[c][e]:nad[c]P+ oxidoreductase (A-specific) | 5-methyl-trans-hex-2-enoyl-ACP + H+ + NADPH -> 5-methyl-hexanoyl-ACP + NADP+ | cytosol | 1.3.1.10 | - | -
3OAS5M6: 5-methyl-hexanoyl-ACPmalonyl-[acyl-carrier-protein] C-acyltransferase (decarboxylating) | 5-methyl-hexanoyl-ACP + H+ + Malonyl-[acyl-carrier protein] -> 7-methyl-3-oxo-octanoyl-ACP + acyl carrier protein + CO2 | cytosol | 2.3.1.41 | - | -
3OAR7M8: 7-methyl-3-oxo-octanoyl-ACPNADP+ oxidoreductase | 7-methyl-3-oxo-octanoyl-ACP + H+ + NADPH <-> 7-methyl-3-hydroxy-octanoyl-ACP + NADP+ | cytosol | 1.1.1.100 | EMIN_RS03400 or EMIN_RS01575 | -
3HAD7M8: 7-methyl-3-hydroxy-octanoyl-ACP hydro-lyase | 7-methyl-3-hydroxy-octanoyl-ACP -> 7-methyl-trans-oct-2-enoyl-ACP + H2O | cytosol | 4.2.1.59 | - | -
EAR7M8: 7mtoct2eACP[c][e]:nad[c]P+ oxidoreductase (A-specific) | 7-methyl-trans-oct-2-enoyl-ACP + H+ + NADPH -> 7-methyl-octanoyl-ACP + NADP+ | cytosol | 1.3.1.10 | - | -
3OAS7M8: 7-methyl-octanoyl-ACPmalonyl-[acyl-carrier-protein] C-acyltransferase (decarboxylating) | 7-methyl-octanoyl-ACP + H+ + Malonyl-[acyl-carrier protein] -> 9-methyl-3-oxo-decanoyl-ACP + acyl carrier protein + CO2 | cytosol | 2.3.1.41 | - | -
3OAR9M10: 9-methyl-3-oxo-decanoyl-ACPNADP+ oxidoreductase | 9-methyl-3-oxo-decanoyl-ACP + H+ + NADPH <-> 9-methyl-3-hydroxy-decanoyl-ACP + NADP+ | cytosol | 1.1.1.100 | EMIN_RS01575 or EMIN_RS03400 | -
3HAD9M10: 9-methyl-3-hydroxy-decanoyl-ACP hydro-lyase | 9-methyl-3-hydroxy-decanoyl-ACP -> 9-methyl-trans-dec-2-enoyl-ACP + H2O | cytosol | 4.2.1.59 | - | -
EAR9M10: 9mtdec2eACP[c][e]:nad[c]P+ oxidoreductase (A-specific | 9-methyl-trans-dec-2-enoyl-ACP + H+ + NADPH -> 9-methyl-decanoyl-ACP + NADP+ | cytosol | 1.3.1.10 | - | -
3OAS9M10: 9-methyl-decanoyl-ACPmalonyl-[acyl-carrier-protein] C-acyltransferase (decarboxylating) | 9-methyl-decanoyl-ACP + H+ + Malonyl-[acyl-carrier protein] -> 11-methyl-3-oxo-dodecanoyl-ACP + acyl carrier protein + CO2 | cytosol | 2.3.1.41 | - | -
3OAR11M12: 11-methyl-3-oxo-dodecanoyl-ACPNADP+ oxidoreductase | 11-methyl-3-oxo-dodecanoyl-ACP + H+ + NADPH <-> 11-methyl-3-hydroxy-dodecanoyl-ACP + NADP+ | cytosol | 1.1.1.100 | EMIN_RS03400 or EMIN_RS01575 | -
3HAD11M12: 11-methyl-3-hydroxy-dodecanoyl-ACP hydro-lyase | 11-methyl-3-hydroxy-dodecanoyl-ACP -> 11-methyl-trans-dodec-2-enoyl-ACP + H2O | cytosol | 4.2.1.59 | - | -
EAR11M12: 11mtddec2eACP[c][e]:nad[c]P+ oxidoreductase (A-specific) | 11-methyl-trans-dodec-2-enoyl-ACP + H+ + NADPH -> 11-methyl-dodecanoyl-ACP + NADP+ | cytosol | 1.3.1.10 | - | -
3OAS11M12: 11-methyl-dodecanoyl-ACPmalonyl-[acyl-carrier-protein] C-acyltransferase (decarboxylating) | 11-methyl-dodecanoyl-ACP + H+ + Malonyl-[acyl-carrier protein] -> 13-methyl-3-oxo-tetra-decanoyl-ACP + acyl carrier protein + CO2 | cytosol | 2.3.1.41 | - | -
3OAR13M14: 13-methyl-3-oxo-tetra-decanoyl-ACPNADP+ oxidoreductase | 13-methyl-3-oxo-tetra-decanoyl-ACP + H+ + NADPH <-> 13-methyl-3-hydroxy-tetra-decanoyl-ACP + NADP+ | cytosol | 1.1.1.100 | EMIN_RS01575 or EMIN_RS03400 | -
3HAD13M14: 13-methyl-3-hydroxy-tetra-decanoyl-ACP hydro-lyase | 13-methyl-3-hydroxy-tetra-decanoyl-ACP -> 13-methyl-trans-tetra-dec-2-enoyl-ACP + H2O | cytosol | 4.2.1.59 | - | -
EAR13M14: 13mtmrs2eACP[c][e]:nad[c]P+ oxidoreductase (A-specific) | 13-methyl-trans-tetra-dec-2-enoyl-ACP + H+ + NADPH -> 13-methyl-tetra-decanoyl-ACP + NADP+ | cytosol | 1.3.1.10 | - | -
3OAS13M14: 13-methyl-tetra-decanoyl-ACPmalonyl-[acyl-carrier-protein] C-acyltransferase (decarboxylating) | 13-methyl-tetra-decanoyl-ACP + H+ + Malonyl-[acyl-carrier protein] -> 15-methyl-3-oxo-hexa-decanoyl-ACP + acyl carrier protein + CO2 | cytosol | 2.3.1.41 | - | -
3OAR15M16: 15-methyl-3-oxo-hexa-decanoyl-ACPNADP+ oxidoreductase | 15-methyl-3-oxo-hexa-decanoyl-ACP + H+ + NADPH <-> 15-methyl-3-hydroxy-hexa-decanoyl-ACP + NADP+ | cytosol | 1.1.1.100 | EMIN_RS01575 or EMIN_RS03400 | -
3HAD15M16: 15-methyl-3-hydroxy-hexa-decanoyl-ACP hydro-lyase | 15-methyl-3-hydroxy-hexa-decanoyl-ACP -> 15-methyl-trans-hexa-dec-2-enoyl-ACP + H2O | cytosol | 4.2.1.59 | - | -
EAR15M16: 15mtpalm2eACP[c][e]:nad[c]P+ oxidoreductase (A-specific) | 15-methyl-trans-hexa-dec-2-enoyl-ACP + H+ + NADPH -> 15-methyl-hexa-decanoyl-ACP + NADP+ | cytosol | 1.3.1.10 | - | -
AACPS7: acyl-[acyl-carrier-protein] synthetase  (n-C12:0) | acyl carrier protein + ATP + laurate -> AMP + Dodecanoyl-ACP (n-C12:0ACP) + Diphosphate | cytosol | 6.2.1.20 | - | -
3OAS140: 3-oxoacyl-[acyl-carrier-protein] synthase (n-C14:0) | Dodecanoyl-ACP (n-C12:0ACP) + H+ + Malonyl-[acyl-carrier protein] -> 3-Oxotetradecanoyl-[acyl-carrier protein] + acyl carrier protein + CO2 | cytosol | 2.3.1.41 | - | -
3OAR140: 3-oxoacyl-[acyl-carrier-protein] reductase (n-C14:0) | 3-Oxotetradecanoyl-[acyl-carrier protein] + H+ + NADPH <-> (R)-3-Hydroxytetradecanoyl-[acyl-carrier protein] + NADP+ | cytosol | 1.1.1.100 | EMIN_RS01575 or EMIN_RS03400 | -
3OAS4M3O6: 4-methyl-3-oxo-hexanoyl-ACPmalonyl-[acyl-carrier-protein] C-acyltransferase (decarboxylating) | 2-methylbutanoyl-ACP,2-methylbutyryl-ACP + H+ + Malonyl-[acyl-carrier protein] -> 4-methyl-3-oxo-hexanoyl-ACP + acyl carrier protein + CO2 | cytosol | 2.3.1.41 | - | -
3OAR4M6: 4-methyl-3-oxo-hexanoyl-ACPNADP+ oxidoreductase | 4-methyl-3-oxo-hexanoyl-ACP + H+ + NADPH <-> 4-methyl-3-hydroxy-hexanoyl-ACP + NADP+ | cytosol | 1.1.1.100 | EMIN_RS03400 or EMIN_RS01575 | -
3HAD4M6: 4-methyl-3-hydroxy-hexanoyl-ACP hydro-lyase | 4-methyl-3-hydroxy-hexanoyl-ACP -> 4-methyl-trans-hex-2-enoyl-ACP + H2O | cytosol | 4.2.1.59 | - | -
EAR4M6: 4mthex2eACP[c][e]:nad[c]P+ oxidoreductase (A-specific) | 4-methyl-trans-hex-2-enoyl-ACP + H+ + NADPH -> 4-methyl-hexanoyl-ACP + NADP+ | cytosol | 1.3.1.10 | - | -
3OAS4M6: 4-methyl-hexanoyl-ACPmalonyl-[acyl-carrier-protein] C-acyltransferase (decarboxylating) | 4-methyl-hexanoyl-ACP + H+ + Malonyl-[acyl-carrier protein] -> 6-methyl-3-oxo-octanoyl-ACP + acyl carrier protein + CO2 | cytosol | 2.3.1.41 | - | -
3OAR6M8: 6-methyl-3-oxo-octanoyl-ACPNADP+ oxidoreductase | 6-methyl-3-oxo-octanoyl-ACP + H+ + NADPH <-> 6-methyl-3-hydroxy-octanoyl-ACP + NADP+ | cytosol | 1.1.1.100 | EMIN_RS01575 or EMIN_RS03400 | -
3HAD6M8: 6-methyl-3-hydroxy-octanoyl-ACP hydro-lyase | 6-methyl-3-hydroxy-octanoyl-ACP -> 6-methyl-trans-oct-2-enoyl-ACP + H2O | cytosol | 4.2.1.59 | - | -
EAR6M8: 6mtoct2eACP[c][e]:nad[c]P+ oxidoreductase (A-specific) | 6-methyl-trans-oct-2-enoyl-ACP + H+ + NADPH -> 6-methyl-octanoyl-ACP + NADP+ | cytosol | 1.3.1.10 | - | -
3OAS6M8: 6-methyl-octanoyl-ACPmalonyl-[acyl-carrier-protein] C-acyltransferase (decarboxylating) | 6-methyl-octanoyl-ACP + H+ + Malonyl-[acyl-carrier protein] -> 8-methyl-3-oxo-decanoyl-ACP + acyl carrier protein + CO2 | cytosol | 2.3.1.41 | - | -
3OAR8M10: 8-methyl-3-oxo-decanoyl-ACPNADP+ oxidoreductase | 8-methyl-3-oxo-decanoyl-ACP + H+ + NADPH <-> 8-methyl-3-hydroxy-decanoyl-ACP + NADP+ | cytosol | 1.1.1.100 | EMIN_RS01575 or EMIN_RS03400 | -
3HAD8M10: 8-methyl-3-hydroxy-decanoyl-ACP hydro-lyase | 8-methyl-3-hydroxy-decanoyl-ACP -> 8-methyl-trans-dec-2-enoyl-ACP + H2O | cytosol | 4.2.1.59 | - | -
EAR8M10: 8mtdec2eACP[c][e]:nad[c]P+ oxidoreductase (A-specific) | 8-methyl-trans-dec-2-enoyl-ACP + H+ + NADPH -> 8-methyl-decanoyl-ACP + NADP+ | cytosol | 1.3.1.10 | - | -
3OAS8M10: 8-methyl-decanoyl-ACPmalonyl-[acyl-carrier-protein] C-acyltransferase (decarboxylating) | 8-methyl-decanoyl-ACP + H+ + Malonyl-[acyl-carrier protein] -> 10-methyl-3-oxo-dodecanoyl-ACP + acyl carrier protein + CO2 | cytosol | 2.3.1.41 | - | -
3OAR10M12: 10-methyl-3-oxo-dodecanoyl-ACPNADP+ oxidoreductase | 10-methyl-3-oxo-dodecanoyl-ACP + H+ + NADPH <-> 10-methyl-3-hydroxy-dodecanoyl-ACP + NADP+ | cytosol | 1.1.1.100 | EMIN_RS01575 or EMIN_RS03400 | -
3HAD10M12: 10-methyl-3-hydroxy-dodecanoyl-ACP hydro-lyase | 10-methyl-3-hydroxy-dodecanoyl-ACP -> 10-methyl-trans-dodec-2-enoyl-ACP + H2O | cytosol | 4.2.1.59 | - | -
EAR10M12: 10mtddec2eACP[c][e]:nad[c]P+ oxidoreductase (A-specific) | 10-methyl-trans-dodec-2-enoyl-ACP + H+ + NADPH -> 10-methyl-dodecanoyl-ACP + NADP+ | cytosol | 1.3.1.10 | - | -
3OAS10M12: 10-methyl-dodecanoyl-ACPmalonyl-[acyl-carrier-protein] C-acyltransferase (decarboxylating) | 10-methyl-dodecanoyl-ACP + H+ + Malonyl-[acyl-carrier protein] -> 12-methyl-3-oxo-tetra-decanoyl-ACP + acyl carrier protein + CO2 | cytosol | 2.3.1.41 | - | -
3OAR12M14: 12-methyl-3-oxo-tetra-decanoyl-ACPNADP+ oxidoreductase | 12-methyl-3-oxo-tetra-decanoyl-ACP + H+ + NADPH <-> 12-methyl-3-hydroxy-tetra-decanoyl-ACP + NADP+ | cytosol | 1.1.1.100 | EMIN_RS01575 or EMIN_RS03400 | -
3HAD12M14: 12-methyl-3-hydroxy-tetra-decanoyl-ACP hydro-lyase | 12-methyl-3-hydroxy-tetra-decanoyl-ACP -> 12-methyl-trans-tetra-dec-2-enoyl-ACP + H2O | cytosol | 4.2.1.59 | - | -
EAR12M14: 12mtmrs2eACP[c][e]:nad[c]P+ oxidoreductase (A-specific) | 12-methyl-trans-tetra-dec-2-enoyl-ACP + H+ + NADPH -> 12-methyl-tetra-decanoyl-ACP + NADP+ | cytosol | 1.3.1.10 | - | -
3OAS12M14: 12-methyl-tetra-decanoyl-ACPmalonyl-[acyl-carrier-protein] C-acyltransferase (decarboxylating) | 12-methyl-tetra-decanoyl-ACP + H+ + Malonyl-[acyl-carrier protein] -> 14-methyl-3-oxo-hexa-decanoyl-ACP + acyl carrier protein + CO2 | cytosol | 2.3.1.41 | - | -
3OAR14M16: 14-methyl-3-oxo-hexa-decanoyl-ACPNADP+ oxidoreductase | 14-methyl-3-oxo-hexa-decanoyl-ACP + H+ + NADPH <-> 14-methyl-3-hydroxy-hexa-decanoyl-ACP + NADP+ | cytosol | 1.1.1.100 | EMIN_RS03400 or EMIN_RS01575 | -
3HAD14M16: 14-methyl-3-hydroxy-hexa-decanoyl-ACP hydro-lyase | 14-methyl-3-hydroxy-hexa-decanoyl-ACP -> 14-methyl-trans-hexa-dec-2-enoyl-ACP + H2O | cytosol | 4.2.1.59 | - | -
EAR14M16: 14mtpalm2eACP[c][e]:nad[c]P+ oxidoreductase (A-specific) | 14-methyl-trans-hexa-dec-2-enoyl-ACP + H+ + NADPH -> 14-methyl-hexa-decanoyl-ACP + NADP+ | cytosol | 1.3.1.10 | - | -
FACOAL140i: Fatty-Acid- Coenzyme A Ligase (Tetradecanoate) | ATP + CoA + tetradecanoate (n-C14:0) -> AMP + Diphosphate + Tetradecanoyl-CoA (n-C14:0CoA) | cytosol | 6.2.1.3 | EMIN_RS06295 or EMIN_RS05175 | -
FACOAL160i: C160 Fatty Acid Activation | ATP + CoA + Hexadecanoate (n-C16:0) -> AMP + Palmitoyl-CoA (n-C16:0CoA) + Diphosphate | cytosol | 6.2.1.3 | EMIN_RS06295 or EMIN_RS05175 | -
FACOAL161: Fatty-Acid- Coenzyme A Ligase (Hexadecenoate) | ATP + CoA + Hexadecenoate (n-C16:1) <-> AMP + Hexadecenoyl-CoA (n-C16:1CoA) + Diphosphate | cytosol | - | EMIN_RS05175 or EMIN_RS06295 | -
FACOAL180i: C180 Fatty Acid Activation | ATP + CoA + octadecanoate (n-C18:0) -> AMP + Diphosphate + Stearoyl-CoA (n-C18:0CoA) | cytosol | 6.2.1.3 | EMIN_RS06295 or EMIN_RS05175 | -
FACOAL181i: C181 Fatty Acid Activation | ATP + CoA + octadecenoate (n-C18:1) -> AMP + Octadecenoyl-CoA (n-C18:1CoA) + Diphosphate | cytosol | 6.2.1.3 | EMIN_RS05175 or EMIN_RS06295 | -
FACOALAI15: fatty-acid--CoA ligase (ANTEISO15) | ATP + CoA + Fatty acid (Anteiso-C15:0) <-> fa4coa,Anteiso-C15:0 CoA Anteisopentadecanoyl-CoA + AMP + Diphosphate | cytosol | 6.2.1.3 | EMIN_RS06295 or EMIN_RS05175 | -
FACOALAI17: fatty-acid--CoA ligase (ANTEISO17) | ATP + CoA + Fatty acid (Anteiso-C17:0) <-> fa12coa,Anteiso-C17:0 CoA Anteisoheptadecanoyl-CoA + AMP + Diphosphate | cytosol | 6.2.1.3 | EMIN_RS05175 or EMIN_RS06295 | -
FACOALI14: fatty-acid--CoA ligase (ISO14) | ATP + CoA + Fatty acid (Iso-C14:0) <-> AMP + fa1coa,Iso-C14:0 CoA Isotetradecanoyl-CoA + Diphosphate | cytosol | 6.2.1.3 | EMIN_RS06295 or EMIN_RS05175 | -
FACOALI15: fatty-acid--CoA ligase (ISO15) | ATP + CoA + Fatty acid (Iso-C15:0) <-> AMP + fa3coa,Iso-C15:0 CoA Isopentadecanoyl-CoA + Diphosphate | cytosol | 6.2.1.3 | EMIN_RS05175 or EMIN_RS06295 | -
FACOALI16: fatty-acid--CoA ligase (ISO16) | ATP + CoA + Fatty acid (iso-C16:0) <-> AMP + fa6coa,Iso-C16:0 CoA Isohexadecanoyl-CoA + Diphosphate | cytosol | 6.2.1.3 | EMIN_RS06295 or EMIN_RS05175 | -
FACOALI17: fatty-acid--CoA ligase (ISO17) | ATP + CoA + Fatty acid (Iso-C17:0) <-> AMP + fa11coa, Iso-C17:0 CoA Isoheptadecanoyl-CoA + Diphosphate | cytosol | 6.2.1.3 | EMIN_RS05175 or EMIN_RS06295 | -